MapMan bin: Coenzyme metabolism > chlorophyll metabolism
Species: Arabidopsis thaliana
Database: MapMan bin assignment (PLAZA 5.0)
Identifier: 7.13
Parent bin: Coenzyme metabolism
Child terms with annotated genes: Coenzyme metabolism > chlorophyll metabolism > chlorophyll biosynthesis (17); Coenzyme metabolism > chlorophyll metabolism > chlorophyll catabolism (14); Coenzyme metabolism > chlorophyll metabolism > chlorophyll homeostasis (2)

Coenzyme metabolism > chlorophyll metabolism > chlorophyll biosynthesis (17):
ALB1, AT1G74470, AT3G51140, CDF1, CH1, CHLI1, CHLI2, CHLM, CRD1, EMB3143, G4, GUN4, GUN5, PCB2, POR C, PORA, PORB

Coenzyme metabolism > chlorophyll metabolism > chlorophyll catabolism (14):
HCAR, CLH2, PPH, NYE1, ACD1, ACD2, CYP89A9, AT4G11911, NYC1, AT1G44000, NOL, CLH1, AT5G38520, AT4G11910

Coenzyme metabolism > chlorophyll metabolism > chlorophyll homeostasis (2):
- AT2G35260 (CAAX protease self-immunity protein)
- AT4G17840 (CAAX protease self-immunity protein)
